Phospholipid biosynthesis in Pseudohongiella spirulinae KCTC 32221

Genome GCF_001444425.1 (Gammaproteobacteria); 8 of 8 orthologous groups present.

- PlsB, Glycerol-3-phosphate O-acyltransferase (COG2937; EC 2.3.1.15): PS2015_RS06780 (WP_058021505.1, 392 aa), PS2015_RS12140 (WP_058022487.1, 468 aa)
  sn-glycerol 3-phosphate + an acyl-CoA = a 1-acyl-sn-glycero-3-phosphate + CoA
- PlsC, 1-acyl-sn-glycerol-3-phosphate acyltransferase (COG0204; EC 2.3.1.51): PS2015_RS00025 (WP_058020240.1, 238 aa), PS2015_RS10285 (WP_237113311.1, 202 aa)
  a 1-acyl-sn-glycero-3-phosphate + an acyl-CoA = a 1,2-diacyl-sn-glycero-3-phosphate + CoA
- CdsA, CDP-diglyceride synthetase (COG0575; EC 2.7.7.41): PS2015_RS06890 (WP_058021526.1, 286 aa)
  a 1,2-diacyl-sn-glycero-3-phosphate + CTP + H(+) = a CDP-1,2-diacyl-sn-glycerol + diphosphate
- Cls, Phosphatidylserine/phosphatidylglycerophosphate/cardiolipin synthase (COG1502; EC 2.7.8.8): PS2015_RS04025 (WP_058021018.1, 475 aa)
  a CDP-1,2-diacyl-sn-glycerol + L-serine = a 1,2-diacyl-sn-glycero-3-phospho-L-serine + CMP + H(+)
- Psd, Phosphatidylserine decarboxylase (COG0688; EC 4.1.1.65): PS2015_RS00505 (WP_058020329.1, 297 aa)
  a 1,2-diacyl-sn-glycero-3-phospho-L-serine + H(+) = a 1,2-diacyl-sn-glycero-3-phosphoethanolamine + CO2
- PgsA, Phosphatidylglycerophosphate synthase (COG0558; EC 2.7.8.5): PS2015_RS05680 (WP_169792272.1, 257 aa), PS2015_RS09040 (WP_058021895.1, 181 aa)
  a CDP-1,2-diacyl-sn-glycerol + sn-glycerol 3-phosphate = a 1,2-diacyl-sn-glycero-3-phospho-(1'-sn-glycero-3'-phosphate) + CMP + H(+)
- PgpA, Phosphatidylglycerophosphatase A (COG1267; EC 3.1.3.27): PS2015_RS03620 (WP_058020951.1, 157 aa)
  a 1,2-diacyl-sn-glycero-3-phospho-(1'-sn-glycero-3'-phosphate) + H2O = a 1,2-diacyl-sn-glycero-3-phospho-(1'-sn-glycerol) + phosphate
- PgpB, Membrane-associated phospholipid phosphatase (COG0671; EC 3.1.3.27): PS2015_RS05040 (WP_082627970.1, 185 aa), PS2015_RS14235 (WP_082628156.1, 277 aa)
  a 1,2-diacyl-sn-glycero-3-phospho-(1'-sn-glycero-3'-phosphate) + H2O = a 1,2-diacyl-sn-glycero-3-phospho-(1'-sn-glycerol) + phosphate
